Organism: Setaria italica
Source: MapMan bin assignment (PLAZA 5.0)

Genes assigned to this bin (2):
- Seita.6G204200
- Seita.2G252600

MapMan bin: Cellular respiration > oxidative phosphorylation > NADH dehydrogenase complex > non-core modules > beta subcomplex > component NDUFB11
Identifier: 2.4.1.4.2.9
Parent bin: Cellular respiration > oxidative phosphorylation > NADH dehydrogenase complex > non-core modules > beta subcomplex
